A KEGG organism pathway
Organism: Paenibacillus vortex (Prokaryotes > Bacteria > Bacilli > Paenibacillus)
Derived from the reference map by orthology, which does not show that the pathway is active here.

## Reactions
  (S)-Methylmalonyl-CoA <=> (R)-Methylmalonyl-CoA. (R)-Methylmalonyl-CoA <=> (S)-Methylmalonyl-CoA (R02765, EC 5.1.99.1). Catalysed by methylmalonyl-CoA/ethylmalonyl-CoA epimerase: PVOR_07835.
  Oxaloacetate + Propanoyl-CoA <=> 2-Methylcitrate. 2-Methylcitrate + CoA <=> Propanoyl-CoA + Oxaloacetate + H2O (R00931, EC 2.3.3.5). Catalysed by 2-methylcitrate synthase: PVOR_26468.
  (Z)-But-2-ene-1,2,3-tricarboxylate <=> (2S,3R)-3-Hydroxybutane-1,2,3-tricarboxylate. (2S,3R)-3-Hydroxybutane-1,2,3-tricarboxylate <=> (Z)-But-2-ene-1,2,3-tricarboxylate + H2O (R04425, EC 4.2.1.99). Catalysed by aconitate hydratase A / 2-methylisocitrate dehydratase: PVOR_06645.
  Propanoyl phosphate <=> Propanoyl-CoA. Propanoyl-CoA + Orthophosphate <=> Propanoyl phosphate + CoA (R00921, EC 2.3.1.8). Catalysed by putative phosphotransacetylase: PVOR_22264.
  2-Oxobutanoate <=> Propanoyl-CoA. 2-Oxobutanoate + CoA <=> Propanoyl-CoA + Formate (R06987, EC 2.3.1.54). Catalysed by formate C-acetyltransferase: PVOR_12800.
  Thiamin diphosphate + 2-Oxobutanoate => 2-(alpha-Hydroxypropyl)thiamine diphosphate. 2-Oxobutanoate + Thiamin diphosphate <=> 2-(alpha-Hydroxypropyl)thiamine diphosphate + CO2 (R10996, EC 1.2.4.4). Catalysed by 2-oxoisovalerate dehydrogenase E1 component subunit alpha: PVOR_13144; 2-oxoisovalerate dehydrogenase E1 component subunit beta: PVOR_13149.
  2-(alpha-Hydroxypropyl)thiamine diphosphate + Enzyme N6-(lipoyl)lysine <=> Enzyme N6-(S-propyldihydrolipoyl)lysine + Thiamin diphosphate (R10997, EC 1.2.4.4). Catalysed by 2-oxoisovalerate dehydrogenase E1 component subunit alpha: PVOR_13144; 2-oxoisovalerate dehydrogenase E1 component subunit beta: PVOR_13149.
  Enzyme N6-(S-propyldihydrolipoyl)lysine => Enzyme N6-(dihydrolipoyl)lysine + Propanoyl-CoA. Propanoyl-CoA + Enzyme N6-(dihydrolipoyl)lysine <=> CoA + Enzyme N6-(S-propyldihydrolipoyl)lysine (R10998, EC 2.3.1.168). Catalysed by 2-oxoisovalerate dehydrogenase E2 component (dihydrolipoyl transacylase): PVOR_13154.
  Enzyme N6-(dihydrolipoyl)lysine => Enzyme N6-(lipoyl)lysine. Enzyme N6-(dihydrolipoyl)lysine + NAD+ <=> Enzyme N6-(lipoyl)lysine + NADH + H+ (R07618, EC 1.8.1.4). Catalysed by dihydrolipoyl dehydrogenase: PVOR_13139, PVOR_14609.
  Propanoate <=> Propanoyl phosphate. ATP + Propanoate <=> ADP + Propanoyl phosphate (R01353, EC 2.7.2.1). Catalysed by acetate kinase: PVOR_13774.
  Propenoyl-CoA => Propanoyl-CoA. Propanoyl-CoA + NADP+ <=> Propenoyl-CoA + NADPH + H+ (R00919, EC 1.3.1.-). Catalysed by acrylyl-CoA reductase (NADPH): PVOR_22229.
  Acetyl-CoA => Malonyl-CoA. ATP + Acetyl-CoA + HCO3- <=> ADP + Orthophosphate + Malonyl-CoA (R00742, EC 6.4.1.2). Catalysed by acetyl-CoA carboxylase carboxyl transferase subunit alpha: PVOR_26498; acetyl-CoA carboxylase carboxyl transferase subunit beta: PVOR_26503; acetyl-CoA carboxylase biotin carboxyl carrier protein: PVOR_12990.
  Succinate <=> Succinyl-CoA. ATP + Succinate + CoA <=> ADP + Orthophosphate + Succinyl-CoA (R00405, EC 6.2.1.5). Catalysed by succinyl-CoA synthetase alpha subunit: PVOR_22819; succinyl-CoA synthetase beta subunit: PVOR_22824.
  2-Hydroxybutanoic acid <=> 2-Oxobutanoate. 2-Hydroxybutanoic acid + NAD+ <=> 2-Oxobutanoate + NADH + H+ (R01000, EC 1.1.1.27). Catalysed by L-lactate dehydrogenase: PVOR_19614.
  Glycerone phosphate => Methylglyoxal. Glycerone phosphate <=> Methylglyoxal + Orthophosphate (R01016, EC 4.2.3.3). Catalysed by methylglyoxal synthase: PVOR_13694.
  Hydroxyacetone => Propane-1,2-diol. Propane-1,2-diol + NAD+ <=> Hydroxyacetone + NADH + H+ (R10717, EC 1.1.1.6). Catalysed by glycerol dehydrogenase: gldA (PVOR_18434).
  (S)-Lactaldehyde <=> Methylglyoxal. (S)-Lactaldehyde + NADP+ <=> Methylglyoxal + NADPH + H+ (R02260, EC 1.1.1.283). Catalysed by methylglyoxal/glyoxal reductase: PVOR_05158, PVOR_20479.
  (S)-Lactaldehyde <=> Methylglyoxal. (S)-Lactaldehyde + NAD+ <=> Methylglyoxal + NADH + H+ (R10715, EC 1.1.1.6). Catalysed by glycerol dehydrogenase: gldA.

Name of this pathway: Propanoate metabolism - Paenibacillus vortex
KEGG pathway pvo00640
Class: Metabolism > Carbohydrate metabolism
